# Glycerolipid metabolism - Argopecten irradians (bay scallop)
KEGG pathway airr00561
Organism: Argopecten irradians (bay scallop) (Eukaryotes > Animals > other Protostomes > Mollusks)
Derived from the reference map by orthology, which does not show that the pathway is active here.
Class: Metabolism > Lipid metabolism

[Triacylglycerol biosynthesis (module M00089, complete in this genome)]
1) sn-Glycerol 3-phosphate => 1-Acyl-sn-glycerol 3-phosphate. sn-Glycerol 3-phosphate + Acyl-CoA <=> 1-Acyl-sn-glycerol 3-phosphate + CoA (R00851, EC 2.3.1.15). Catalysed by glycerol-3-phosphate O-acyltransferase 1/2: 138334880; glycerol-3-phosphate O-acyltransferase 3/4: 138335422.
2) 1-Acyl-sn-glycerol 3-phosphate => Phosphatidate. Phosphatidate + CoA <=> 1-Acyl-sn-glycerol 3-phosphate + Acyl-CoA (R02241, EC 2.3.1.51). Catalysed by lysophosphatidate acyltransferase: 138321763, 138321764; lysocardiolipin and lysophospholipid acyltransferase: 138319316; lysophospholipid acyltransferase 1/2: 138308886, 138309099, 138312988, 138318018; lysophosphatidic acid acyltransferase / lysophosphatidylinositol acyltransferase: 138305358; lysophosphatidiate acyltransferase: 138325350.
3) Phosphatidate => 1,2-Diacyl-sn-glycerol. Phosphatidate + H2O <=> 1,2-Diacyl-sn-glycerol + Orthophosphate (R02239, EC 3.1.3.4). Catalysed by phospholipid phosphatase: 138310487, 138321091, 138325274, 138325595, 138329982; phosphatidate phosphatase LPIN: 138308894; diacylglycerol diphosphate phosphatase / phosphatidate phosphatase: 138335338.
4) 1,2-Diacyl-sn-glycerol => Triacylglycerol. Triacylglycerol + CoA <=> 1,2-Diacyl-sn-glycerol + Acyl-CoA (R02251, EC 2.3.1.20). Catalysed by diacylglycerol O-acyltransferase 1: 138315263.

[Acylglycerol degradation (module M00098, complete in this genome)]
1) Triacylglycerol => 1,2-Diacyl-sn-glycerol. Triacylglycerol + H2O <=> 1,2-Diacyl-sn-glycerol + Fatty acid (R02250, EC 3.1.1.3). Catalysed by bile salt-stimulated lipase: 138308024, 138322718, 138326002; pancreatic triacylglycerol lipase: 138325266, 138326053; pancreatic lipase-related protein 1: 138307846, 138325659, 138326303; pancreatic lipase-related protein 2: 138326055; gastric triacylglycerol lipase: 138332491; patatin-like phospholipase domain-containing protein 2: 138329178.
2) 1,2-Diacyl-sn-glycerol => 1-Acylglycerol. 1,2-Diacyl-sn-glycerol + H2O <=> 1-Acylglycerol + Fatty acid (R02687, EC 3.1.1.3). Catalysed by bile salt-stimulated lipase: 138308024, 138322718, 138326002; pancreatic triacylglycerol lipase: 138325266, 138326053; pancreatic lipase-related protein 1: 138307846, 138325659, 138326303; pancreatic lipase-related protein 2: 138326055; gastric triacylglycerol lipase: 138332491; patatin-like phospholipase domain-containing protein 2: 138329178.
3) 1-Acylglycerol => Glycerol. 1-Acylglycerol + H2O <=> Glycerol + Fatty acid (R01351, EC 3.1.1.23). Catalysed by acylglycerol lipase: 138305112; abhydrolase domain-containing protein 16A: 138321344.

[Further reactions]
- Glycerol => sn-Glycerol 3-phosphate. ATP + Glycerol <=> ADP + sn-Glycerol 3-phosphate (R00847, EC 2.7.1.30). Catalysed by glycerol kinase: 138314509, 138317213.
- 1-Acylglycerol => 1-Acyl-sn-glycerol 3-phosphate. ATP + 1-Acylglycerol <=> ADP + 1-Acyl-sn-glycerol 3-phosphate (R02757, EC 2.7.1.94). Catalysed by acylglycerol kinase: 138327202.
- 1-Acylglycerol => 1,2-Diacyl-sn-glycerol. Acyl-CoA + 1-Acylglycerol <=> CoA + 1,2-Diacyl-sn-glycerol (R03755, EC 2.3.1.22). Catalysed by 2-acylglycerol O-acyltransferase 2: 138307260; DGAT1/2-independent enzyme synthesizing storage lipids: 138325719.
- 1,2-Diacyl-sn-glycerol => Phosphatidate. ATP + 1,2-Diacyl-sn-glycerol <=> ADP + Phosphatidate (R02240, EC 2.7.1.107). Catalysed by diacylglycerol kinase (ATP): 138307956, 138308559, 138320702, 138323075, 138328513.
- 1-Acylglycerol => 1,2-Diacyl-sn-glycerol. 2,3-Dehydroacyl-CoA + 1-Acylglycerol <=> CoA + 1,2-Diacyl-sn-glycerol (R03756, EC 2.3.1.22). Catalysed by 2-acylglycerol O-acyltransferase 2: 138307260; DGAT1/2-independent enzyme synthesizing storage lipids: 138325719.
- Glycerone => Glycerone phosphate. ATP + Glycerone <=> ADP + Glycerone phosphate (R01011, EC 2.7.1.29). Catalysed by triose/dihydroxyacetone kinase / FAD-AMP lyase (cyclizing): 138319372.
- Glycerol <=> D-Glyceraldehyde. Glycerol + NAD+ <=> D-Glyceraldehyde + NADH + H+ (R01036, EC 1.1.1.21). Catalysed by aldehyde reductase: 138314175, 138314508, 138328802, 138329112, 138329510, 138334821, 138334822, 138334823.
- D-Glyceraldehyde <=> D-Glycerate. D-Glyceraldehyde + NAD+ + H2O <=> D-Glycerate + NADH + H+ (R01752, EC 1.2.1.3). Catalysed by aldehyde dehydrogenase (NAD+): 138329596, 138333342, 138333717, 138333905, 138336197; aldehyde dehydrogenase family 9 member A1: 138314650; aldehyde dehydrogenase family 7 member A1: 138333733.
- D-Glycerate => 2-Phospho-D-glycerate. D-Glycerate + ATP <=> 2-Phospho-D-glycerate + ADP (R08572, EC 2.7.1.165). Catalysed by glycerate 2-kinase: 138336289.
- Glycerol <=> D-Glyceraldehyde. Glycerol + NADP+ <=> D-Glyceraldehyde + NADPH + H+ (R01041, EC 1.1.1.2, 1.1.1.21). Catalysed by alcohol dehydrogenase (NADP+): 138307370; aldehyde reductase: 138314175, 138314508, 138328802, 138329112, 138329510, 138334821, 138334822, 138334823.

[Modules complete in this genome]
- Acylglycerol degradation (M00098)
- Triacylglycerol biosynthesis (M00089)
